L-leucine biosynthesis in Bordetella genomosp. 7

Class: Amino-acid biosynthesis. Proteins placed by automatic annotation (unreviewed entries).

Sub-pathway: L-leucine from 3-methyl-2-oxobutanoate
Step 1 of 4: 2-isopropylmalate synthase (EC 2.3.3.13). Genes: leuA (CAL19_19000, A0A261QVK0)
  3-methyl-2-oxobutanoate + acetyl-CoA + H2O = (2S)-2-isopropylmalate + CoA + H(+) [RHEA:21524]
Step 2 of 4: 3-isopropylmalate dehydratase (EC 4.2.1.33). Genes: leuD (CAL19_10445, A0A261RD09), leuC (CAL19_10450, A0A261RDQ3)
  (2R,3S)-3-isopropylmalate = (2S)-2-isopropylmalate [RHEA:32287]
Step 3 of 4: 3-isopropylmalate dehydrogenase (EC 1.1.1.85). Genes: leuB (CAL19_10440, A0A261RD56)
  (2R,3S)-3-isopropylmalate + NAD(+) = 4-methyl-2-oxopentanoate + CO2 + NADH [RHEA:32271]
Step 4 of 4: branched-chain-amino-acid transaminase (EC 2.6.1.42). Genes: CAL19_04585 (A0A261RIL9)
  L-leucine + 2-oxoglutarate = 4-methyl-2-oxopentanoate + L-glutamate [RHEA:18321]
  L-valine + 2-oxoglutarate = 3-methyl-2-oxobutanoate + L-glutamate [RHEA:24813]
  L-isoleucine + 2-oxoglutarate = (S)-3-methyl-2-oxopentanoate + L-glutamate [RHEA:24801]
Step 4 of 4: branched-chain-amino-acid transaminase (EC 2.6.1.42). Genes: ilvE (CAL19_03500, A0A261RIG3)
  L-valine + 2-oxoglutarate = 3-methyl-2-oxobutanoate + L-glutamate [RHEA:24813]
  L-leucine + 2-oxoglutarate = 4-methyl-2-oxopentanoate + L-glutamate [RHEA:18321]
  L-isoleucine + 2-oxoglutarate = (S)-3-methyl-2-oxopentanoate + L-glutamate [RHEA:24801]
